L-valine biosynthesis in Labilibaculum manganireducens

Class: Amino-acid biosynthesis. Proteins placed by automatic annotation (unreviewed entries).

Sub-pathway: L-valine from pyruvate
Step 1 of 4: acetolactate synthase (EC 2.2.1.6). Genes: BZG01_16840 (A0A2N3HXZ6), BZG01_16835 (A0A2N3HY01)
  2 pyruvate + H(+) = (2S)-2-acetolactate + CO2 [RHEA:25249]
Step 3 of 4: dihydroxy-acid dehydratase (EC 4.2.1.9). Genes: ilvD (BZG01_16845, A0A2N3HY38)
  (2R,3R)-2,3-dihydroxy-3-methylpentanoate = (S)-3-methyl-2-oxopentanoate + H2O [RHEA:27694]
  (2R)-2,3-dihydroxy-3-methylbutanoate = 3-methyl-2-oxobutanoate + H2O [RHEA:24809]
Step 4 of 4: branched-chain-amino-acid transaminase (EC 2.6.1.42). Genes: BZG01_10465 (A0A2N3I8T3)
  L-leucine + 2-oxoglutarate = 4-methyl-2-oxopentanoate + L-glutamate [RHEA:18321]
  L-isoleucine + 2-oxoglutarate = (S)-3-methyl-2-oxopentanoate + L-glutamate [RHEA:24801]
  L-valine + 2-oxoglutarate = 3-methyl-2-oxobutanoate + L-glutamate [RHEA:24813]

Not placed at a step:
Other members. Genes: BZG01_16830 (A0A2N3HY14)
